A KEGG organism pathway
Organism: Chelativorans sp. AA-79 (Prokaryotes > Bacteria > Alphaproteobacteria > Chelativorans)
Genes are placed on KEGG's reference pathway by orthology. The organism may not use every step.

## Reaction sequence 1
(1) L-Aspartate => 4-Phospho-L-aspartate. ATP + L-Aspartate <=> ADP + 4-Phospho-L-aspartate (R00480, EC 2.7.2.4). Catalysed by aspartate kinase: PVE73_22165, PVE73_23665.
(2) 4-Phospho-L-aspartate => L-Aspartate 4-semialdehyde. L-Aspartate 4-semialdehyde + Orthophosphate + NADP+ <=> 4-Phospho-L-aspartate + NADPH + H+ (R02291, EC 1.2.1.11). Catalysed by aspartate-semialdehyde dehydrogenase: PVE73_02650.
(3) L-Aspartate 4-semialdehyde => (2S,4S)-4-Hydroxy-2,3,4,5-tetrahydrodipicolinate. L-Aspartate 4-semialdehyde + Pyruvate <=> (2S,4S)-4-Hydroxy-2,3,4,5-tetrahydrodipicolinate + H2O (R10147, EC 4.3.3.7). Catalysed by 4-hydroxy-tetrahydrodipicolinate synthase: PVE73_03365, PVE73_08910, PVE73_09075, PVE73_10210, dapA (PVE73_16385), PVE73_21965.
(4) (2S,4S)-4-Hydroxy-2,3,4,5-tetrahydrodipicolinate => 2,3,4,5-Tetrahydrodipicolinate. 2,3,4,5-Tetrahydrodipicolinate + NAD+ + H2O <=> (2S,4S)-4-Hydroxy-2,3,4,5-tetrahydrodipicolinate + NADH + H+ (R04198, EC 1.17.1.8). Catalysed by 4-hydroxy-tetrahydrodipicolinate reductase: dapB (PVE73_00540). Alternatively: 2,3,4,5-Tetrahydrodipicolinate + NADP+ + H2O <=> (2S,4S)-4-Hydroxy-2,3,4,5-tetrahydrodipicolinate + NADPH + H+ (R04199, EC 1.17.1.8). Catalysed by 4-hydroxy-tetrahydrodipicolinate reductase: dapB.
(5) 2,3,4,5-Tetrahydrodipicolinate => N-Succinyl-2-L-amino-6-oxoheptanedioate. Succinyl-CoA + 2,3,4,5-Tetrahydrodipicolinate + H2O <=> CoA + N-Succinyl-2-L-amino-6-oxoheptanedioate (R04365, EC 2.3.1.117). Catalysed by 2,3,4,5-tetrahydropyridine-2,6-dicarboxylate N-succinyltransferase: dapD (PVE73_20585).
(6) N-Succinyl-2-L-amino-6-oxoheptanedioate <=> N-Succinyl-LL-2,6-diaminoheptanedioate. N-Succinyl-LL-2,6-diaminoheptanedioate + 2-Oxoglutarate <=> N-Succinyl-2-L-amino-6-oxoheptanedioate + L-Glutamate (R04475, EC 2.6.1.17). Catalysed by acetylornithine/N-succinyldiaminopimelate aminotransferase: PVE73_24040.
(7) N-Succinyl-LL-2,6-diaminoheptanedioate => LL-2,6-Diaminoheptanedioate. N-Succinyl-LL-2,6-diaminoheptanedioate + H2O <=> Succinate + LL-2,6-Diaminoheptanedioate (R02734, EC 3.5.1.18). Catalysed by succinyl-diaminopimelate desuccinylase: PVE73_11180, dapE (PVE73_20575), PVE73_01505.
(8) LL-2,6-Diaminoheptanedioate <=> meso-2,6-Diaminoheptanedioate (R02735, EC 5.1.1.7). Catalysed by diaminopimelate epimerase: dapF (PVE73_02685).
(9) meso-2,6-Diaminoheptanedioate => L-Lysine. meso-2,6-Diaminoheptanedioate <=> L-Lysine + CO2 (R00451, EC 4.1.1.20). Catalysed by diaminopimelate decarboxylase: lysA (PVE73_03770).

## Further reactions
meso-2,6-Diaminoheptanedioate => UDP-N-acetylmuramoyl-L-alanyl-gamma-D-glutamyl-meso-2,6-diaminopimelate. ATP + UDP-N-acetylmuramoyl-L-alanyl-D-glutamate + meso-2,6-Diaminoheptanedioate <=> ADP + Orthophosphate + UDP-N-acetylmuramoyl-L-alanyl-gamma-D-glutamyl-meso-2,6-diaminopimelate (R02788, EC 6.3.2.13). Catalysed by UDP-N-acetylmuramoyl-L-alanyl-D-glutamate--2,6-diaminopimelate ligase: PVE73_10615.
UDP-N-acetylmuramoyl-L-alanyl-gamma-D-glutamyl-meso-2,6-diaminopimelate => UDP-N-acetylmuramoyl-L-alanyl-D-glutamyl-6-carboxy-L-lysyl-D-alanyl-D-alanine. ATP + UDP-N-acetylmuramoyl-L-alanyl-gamma-D-glutamyl-meso-2,6-diaminopimelate + D-Alanyl-D-alanine <=> ADP + Orthophosphate + UDP-N-acetylmuramoyl-L-alanyl-D-glutamyl-6-carboxy-L-lysyl-D-alanyl-D-alanine (R04617, EC 6.3.2.10). Catalysed by UDP-N-acetylmuramoyl-tripeptide--D-alanyl-D-alanine ligase: PVE73_10620.
L-Homoserine <=> L-Aspartate 4-semialdehyde. L-Homoserine + NAD+ <=> L-Aspartate 4-semialdehyde + NADH + H+ (R01773, EC 1.1.1.3). Catalysed by homoserine dehydrogenase: PVE73_15885.
L-Homoserine <=> L-Aspartate 4-semialdehyde. L-Homoserine + NADP+ <=> L-Aspartate 4-semialdehyde + NADPH + H+ (R01775, EC 1.1.1.3). Catalysed by homoserine dehydrogenase: PVE73_15885.

The pathway described above: Lysine biosynthesis - Chelativorans sp. AA-79
KEGG pathway chea00300
Class: Metabolism > Amino acid metabolism

## Modules complete in this genome
Lysine biosynthesis, succinyl-DAP pathway, aspartate => lysine (M00016)
